L-leucine biosynthesis in Catellatospora citrea

Class: Amino-acid biosynthesis. Proteins placed by automatic annotation (unreviewed entries).

Sub-pathway: L-leucine from 3-methyl-2-oxobutanoate
Step 1 of 4: 2-isopropylmalate synthase (EC 2.3.3.13). Genes: leuA (Cci01nite_66210, A0A8J3KK60)
  3-methyl-2-oxobutanoate + acetyl-CoA + H2O = (2S)-2-isopropylmalate + CoA + H(+) [RHEA:21524]
Step 2 of 4: 3-isopropylmalate dehydratase (EC 4.2.1.33). Genes: leuC (Cci01nite_78430, A0A8J3KKS4), leuD (Cci01nite_78440, A0A8J3KT77)
  (2R,3S)-3-isopropylmalate = (2S)-2-isopropylmalate [RHEA:32287]
Step 4 of 4: branched-chain-amino-acid transaminase (EC 2.6.1.42). Genes: ilvE1 (Cci01nite_82810, A0A8J3KHT1)
  L-isoleucine + 2-oxoglutarate = (S)-3-methyl-2-oxopentanoate + L-glutamate [RHEA:24801]
  L-valine + 2-oxoglutarate = 3-methyl-2-oxobutanoate + L-glutamate [RHEA:24813]
  L-leucine + 2-oxoglutarate = 4-methyl-2-oxopentanoate + L-glutamate [RHEA:18321]
